# Pentose phosphate pathway - Arenibacter algicola
KEGG pathway aalg00030
Organism: Arenibacter algicola (Prokaryotes > Bacteria > Bacteroidota > Arenibacter)
Projected from a reference pathway through KEGG orthologs, so not all of it need apply to this organism.
Class: Metabolism > Carbohydrate metabolism

## Pentose phosphate pathway (Pentose phosphate cycle) (module M00004, complete in this genome)
(1) beta-D-Glucose 6-phosphate => D-Glucono-1,5-lactone 6-phosphate. beta-D-Glucose 6-phosphate + NADP+ <=> D-Glucono-1,5-lactone 6-phosphate + NADPH + H+ (R02736, EC 1.1.1.363, 1.1.1.49). Catalysed by glucose-6-phosphate 1-dehydrogenase: zwf (AREALGSMS7_04749). Alternatively: beta-D-Glucose 6-phosphate + NAD+ <=> D-Glucono-1,5-lactone 6-phosphate + NADH + H+ (R10907, EC 1.1.1.363). Catalysed by glucose-6-phosphate 1-dehydrogenase: zwf.
(2) D-Glucono-1,5-lactone 6-phosphate => 6-Phospho-D-gluconate. D-Glucono-1,5-lactone 6-phosphate + H2O <=> 6-Phospho-D-gluconate (R02035, EC 3.1.1.31). Catalysed by 6-phosphogluconolactonase: AREALGSMS7_04748; 6-phosphogluconolactonase: AREALGSMS7_02019.
(3) 6-Phospho-D-gluconate => D-Ribulose 5-phosphate. 6-Phospho-D-gluconate + NADP+ <=> D-Ribulose 5-phosphate + CO2 + NADPH + H+ (R01528, EC 1.1.1.44). Catalysed by 6-phosphogluconate dehydrogenase: gndA (AREALGSMS7_04750). Alternatively: 6-Phospho-D-gluconate + NAD+ <=> D-Ribulose 5-phosphate + CO2 + NADH + H+ (R10221, EC 1.1.1.343). Catalysed by 6-phosphogluconate dehydrogenase: gndA.
(4) D-Ribulose 5-phosphate <=> D-Xylulose 5-phosphate (R01529, EC 5.1.3.1). Catalysed by ribulose-phosphate 3-epimerase: rpe (AREALGSMS7_02525).
(5) From the product of step 3: D-Ribulose 5-phosphate <=> D-Ribose 5-phosphate. D-Ribose 5-phosphate <=> D-Ribulose 5-phosphate (R01056, EC 5.3.1.6). Catalysed by ribose 5-phosphate isomerase A: rpiA (AREALGSMS7_04774); ribose 5-phosphate isomerase B: ywlF (AREALGSMS7_01375).
(6) D-Ribose 5-phosphate + D-Xylulose 5-phosphate <=> Sedoheptulose 7-phosphate + D-Glyceraldehyde 3-phosphate. Sedoheptulose 7-phosphate + D-Glyceraldehyde 3-phosphate <=> D-Ribose 5-phosphate + D-Xylulose 5-phosphate (R01641, EC 2.2.1.1). Catalysed by transketolase: tktB (AREALGSMS7_04918), AREALGSMS7_04919.
(7) Sedoheptulose 7-phosphate + D-Glyceraldehyde 3-phosphate <=> D-Erythrose 4-phosphate + D-Fructose 6-phosphate (R08575, EC 2.2.1.2). Catalysed by transaldolase: tal (AREALGSMS7_04613).
(8) D-Erythrose 4-phosphate + D-Xylulose 5-phosphate <=> D-Fructose 6-phosphate + D-Glyceraldehyde 3-phosphate. D-Fructose 6-phosphate + D-Glyceraldehyde 3-phosphate <=> D-Erythrose 4-phosphate + D-Xylulose 5-phosphate (R01067, EC 2.2.1.1). Catalysed by transketolase: tktB, AREALGSMS7_04919.
(9) D-Fructose 6-phosphate <=> alpha-D-Glucose 6-phosphate. alpha-D-Glucose 6-phosphate <=> D-Fructose 6-phosphate (R13199, EC 5.3.1.9). Catalysed by glucose-6-phosphate isomerase: pgi (AREALGSMS7_00984).
(10) alpha-D-Glucose 6-phosphate <=> beta-D-Glucose 6-phosphate (R02739, EC 5.3.1.9). Catalysed by glucose-6-phosphate isomerase: pgi.

## Formaldehyde assimilation, ribulose monophosphate pathway (module M00345, partly present)
(1) D-Ribulose 5-phosphate + Formaldehyde <=> D-arabino-Hex-3-ulose 6-phosphate (R05338, EC 4.1.2.43). Catalysed by 3-hexulose-6-phosphate synthase: hxlA (AREALGSMS7_04556).
(2) D-arabino-Hex-3-ulose 6-phosphate <=> D-Fructose 6-phosphate. Reaction R05339. No gene is listed for this step.
(3) D-Fructose 6-phosphate => D-Fructose 1,6-bisphosphate. ATP + D-Fructose 6-phosphate <=> ADP + D-Fructose 1,6-bisphosphate (R00756, EC 2.7.1.11). Catalysed by 6-phosphofructokinase 1: AREALGSMS7_00179, AREALGSMS7_02345; 6-phosphofructokinase 2: pfkB (AREALGSMS7_03565).
(4) D-Fructose 1,6-bisphosphate <=> D-Glyceraldehyde 3-phosphate. D-Fructose 1,6-bisphosphate <=> Glycerone phosphate + D-Glyceraldehyde 3-phosphate (R01068, EC 4.1.2.13). Catalysed by fructose-bisphosphate aldolase, class II: fba (AREALGSMS7_02053), fbaA (AREALGSMS7_02535); fructose-bisphosphate aldolase, class I: fbaB (AREALGSMS7_02354).

## Further reactions
2-Dehydro-3-deoxy-6-phospho-D-gluconate <=> D-Glyceraldehyde 3-phosphate + Pyruvate (R05605, EC 4.1.2.14). Catalysed by 2-dehydro-3-deoxyphosphogluconate aldolase / (4S)-4-hydroxy-2-oxoglutarate aldolase: kdgA (AREALGSMS7_00196), dgoA (AREALGSMS7_02017).
D-Ribose 5-phosphate <=> 5-Phospho-alpha-D-ribose 1-diphosphate. ATP + D-Ribose 5-phosphate <=> AMP + 5-Phospho-alpha-D-ribose 1-diphosphate (R01049, EC 2.7.6.1). Catalysed by ribose-phosphate pyrophosphokinase: AREALGSMS7_01868, AREALGSMS7_02337.
2-Dehydro-3-deoxy-D-gluconate => 2-Dehydro-3-deoxy-6-phospho-D-gluconate. ATP + 2-Dehydro-3-deoxy-D-gluconate <=> ADP + 2-Dehydro-3-deoxy-6-phospho-D-gluconate (R01541, EC 2.7.1.45). Catalysed by 2-dehydro-3-deoxygluconokinase: kdgK (AREALGSMS7_00195).
D-Xylulose 5-phosphate => D-Glyceraldehyde 3-phosphate. D-Xylulose 5-phosphate + Orthophosphate <=> Acetyl phosphate + D-Glyceraldehyde 3-phosphate + H2O (R01621, EC 4.1.2.9). Catalysed by xylulose-5-phosphate/fructose-6-phosphate phosphoketolase: xpkA (AREALGSMS7_02346).
D-Glyceraldehyde 3-phosphate => 3-Phospho-D-glycerate. D-Glyceraldehyde 3-phosphate + NADP+ + H2O <=> 3-Phospho-D-glycerate + NADPH + H+ (R01058, EC 1.2.1.9). Catalysed by glyceraldehyde-3-phosphate dehydrogenase (NADP+): gapN (AREALGSMS7_04179).
D-Fructose 1,6-bisphosphate => D-Fructose 6-phosphate. D-Fructose 1,6-bisphosphate + H2O <=> D-Fructose 6-phosphate + Orthophosphate (R00762, EC 3.1.3.11). Catalysed by fructose-1,6-bisphosphatase I: AREALGSMS7_01893, AREALGSMS7_03151.
alpha-D-Glucose 6-phosphate <=> beta-D-Fructose 6-phosphate (R02740, EC 5.3.1.9). Catalysed by glucose-6-phosphate isomerase: pgi.
D-Gluconic acid => 6-Phospho-D-gluconate. ATP + D-Gluconic acid <=> ADP + 6-Phospho-D-gluconate (R01737, EC 2.7.1.12). Catalysed by gluconokinase: AREALGSMS7_04642.
D-Glucono-1,5-lactone => D-Gluconic acid. D-Glucono-1,5-lactone + H2O <=> D-Gluconic acid (R01519, EC 3.1.1.17). Catalysed by gluconolactonase: AREALGSMS7_01300, AREALGSMS7_01370, AREALGSMS7_03366.
alpha-D-Ribose 1-phosphate <=> D-Ribose 5-phosphate (R01057, EC 5.4.2.2). Catalysed by phosphoglucomutase: pgcA (AREALGSMS7_03922).
2-Deoxy-D-ribose 5-phosphate <=> D-Glyceraldehyde 3-phosphate. 2-Deoxy-D-ribose 5-phosphate <=> D-Glyceraldehyde 3-phosphate + Acetaldehyde (R01066, EC 4.1.2.4). Catalysed by deoxyribose-phosphate aldolase: deoC (AREALGSMS7_01200).
D-Glucose => D-Glucono-1,5-lactone. D-Glucose + Ubiquinone <=> D-Glucono-1,5-lactone + Ubiquinol (R06620, EC 1.1.5.2). Catalysed by quinoprotein glucose dehydrogenase: AREALGSMS7_00638, AREALGSMS7_01366, AREALGSMS7_01598.

## Modules complete in this genome
Pentose phosphate pathway (Pentose phosphate cycle) (M00004)
PRPP biosynthesis, ribose-5P => PRPP (M00005)
Pentose phosphate pathway, oxidative phase, glucose-6P => ribulose-5P (M00006)
Pentose phosphate pathway, non-oxidative phase, fructose-6P => ribose-5P (M00007)
Galacturonate degradation, bacteria, galacturonate => pyruvate + glyceraldehyde-3P (M00631)
